Organism: Mycoplasma phocoenae. Proteins placed by automatic annotation (unreviewed entries).

Member: ribonucleoside-diphosphate reductase (EC 1.17.4.1). Genes: nrdE (HGG69_00665, A0A858U6I7), nrdF (HGG69_00675, A0A858U747)
  a 2'-deoxyribonucleoside 5'-diphosphate + [thioredoxin]-disulfide + H2O = a ribonucleoside 5'-diphosphate + [thioredoxin]-dithiol [RHEA:23252]

Pathway: DNA replication (genetic information processing) in Mycoplasma phocoenae.
